Gut microbiome atlas model msp_1378: Citrate cycle (TCA cycle)
Organism: unclassified Oscillibacter (metagenomic species pangenome msp_1378)
3 reactions.
The model file names no subsystems; reactions are grouped by the subsystem or pathway that their identifiers have in BiGG, VMH, KEGG or MetaCyc, so a group may be only a fragment of its pathway.

1. Pyruvate:carbon-dioxide ligase (ADP-forming), EC 6.4.1.1
   ATP + Pyruvate + H2CO3 <=> ADP + Phosphate + Oxaloacetate + H+  (cytosol)

2. (S)-Malate hydro-lyase, EC 4.2.1.2
   L-Malate <=> H2O + Fumarate  (cytosol)

3. Succinate:ubiquinone oxidoreductase, EC 1.3.5.1
   Succinate + Q <=> Fumarate + QH2  (cytosol)